# Non-homologous end-joining - Micromonospora aurantiaca
KEGG pathway mau03450
Organism: Micromonospora aurantiaca (Prokaryotes > Bacteria > Actinomycetota > Micromonospora)
Projected from a reference pathway through KEGG orthologs, so not all of it need apply to this organism.
Class: Genetic Information Processing > Replication and repair

Genes
  Micau_0483: Ku protein [K10979]
  Micau_1144: DNA ligase D, 3'-phosphoesterase domain protein [K01971; EC 6.5.1.1]
  Micau_0484: DNA polymerase LigD, ligase domain protein [K01971; EC 6.5.1.1]
  Micau_0485: DNA polymerase LigD, polymerase domain protein [K01971; EC 6.5.1.1]
  Micau_5172: DNA polymerase LigD, polymerase domain protein [K01971; EC 6.5.1.1]
